Organism: Flavobacterium agri. Proteins placed by automatic annotation (unreviewed entries).

Sub-pathway: (R)-pantoate from 3-methyl-2-oxobutanoate
Step 1 of 2: 3-methyl-2-oxobutanoate hydroxymethyltransferase (EC 2.1.2.11). Genes: panB (HZF10_01680, A0A7Y8Y0C1)
  (6R)-5,10-methylene-5,6,7,8-tetrahydrofolate + 3-methyl-2-oxobutanoate + H2O = 2-dehydropantoate + (6S)-5,6,7,8-tetrahydrofolate [RHEA:11824]

Sub-pathway: beta-alanine from L-aspartate
Step 1 of 1: aspartate 1-decarboxylase (EC 4.1.1.11). Genes: panD (HZF10_05430, A0A7Y9C6H1)
  L-aspartate + H(+) = beta-alanine + CO2 [RHEA:19497]

Sub-pathway: (R)-pantothenate from (R)-pantoate and beta-alanine
Step 1 of 1: pantoate--beta-alanine ligase (AMP-forming) (EC 6.3.2.1). Genes: panC (HZF10_05425, A0A7Y9C6L2)
  (R)-pantoate + beta-alanine + ATP = (R)-pantothenate + AMP + diphosphate + H(+) [RHEA:10912]

Pathway: (R)-pantothenate biosynthesis (cofactor biosynthesis) in Flavobacterium agri.
